A KEGG organism pathway
Organism: Geotalea daltonii (Prokaryotes > Bacteria > Thermodesulfobacteriota > Geotalea)
The steps and any description are KEGG's general ones. This genome's genes are matched to them by orthology.

Genes:
- mraY (Geob_0777): UDP-N-acetylmuramyl-(pentapeptide)--undecaprenyl-phosphate N-acetylmuramyl-(pentapeptide)-phosphotransferase [K01000; EC 2.7.8.13]
- alr (Geob_1419): alanine racemase [K01775; EC 5.1.1.1]
- ddl (Geob_0783): D-alanine--D-alanine ligase [K01921; EC 6.3.2.4]
- murF (Geob_0776): UDP-N-acetylmuramyl-L-alanyl-D-glutamyl-meso-2,6-diaminopimelate--D-alanyl-D-alanine ligase [K01929; EC 6.3.2.10]
- murG (Geob_0780): UDP-N-acetylglucosamine--N-acetylmuramyl-(pentapeptide)-diphospho-undecaprenol N-acetylglucosaminyltransferase [K02563; EC 2.4.1.227]

The pathway described above: Vancomycin resistance - Geotalea daltonii
KEGG pathway geo01502
Class: Human Diseases > Drug resistance: antimicrobial

Vancomycin (VCM) is a glycopeptide antibiotic agent that inhibits the synthesis of peptidolgycan in the production of bacterial cell walls. It is active in most Gram-positive bacteria and acts by binding to the D-Ala-D-Ala C-terminus of pentapeptide, thus blocking the addition of subunits to the peptidoglycan backbone. The resistance to VCM was first described among enterococci in the late 1980s in Europe. Subsequently, vancomycin-resistant enteococci (VRE) have been observed in many countries. The genes encoding resistance are carried on plasmids that can tranfer themselves from cell to cell and on tranponsons that can jump from plamids to the chromosome. Up to now, at least six resistance operon types are characterized, namely VanA, VanB, VanC, VanD, VanE and VanG. The VanA and VanB operons are detected on plasmids or in the chromosome, whereas the rest are found in the chromosome. In addition, Streptomyces, which is non-pathogenic, non-glycopeptide-producing actinomycete, also shows high-level resistance to VCM. In Streptomyces, novel genes (vanK and vanJ) are characterized with no counterparts found in the resistance clusters of pathogenic bacteria. The expression of vancomycin resistance pathway is induced by the VanS-VanR two component system, and D-Ala-D-Lac or D-Ala-D-Ser dipsipeptides are formed in place of D-Ala-D-Ala dipeptide. Thus, VCM cannot bind to pentadepsipeptide[D-Lac] or pentadepsipeptide[D-Ser]. The D-Ala-D-Lac variation shows high levels of resistance to VCM, especially in VanA type, wheras the D-Ala-D-Ser variation shows low levels of resistance. The modified pepidoglycan can interact with cross-linking enzymes (PBPs), thus cell wall is successfully formed.
